Ubiquinone biosynthesis in Thioclava atlantica

Class: Cofactor biosynthesis. Proteins placed by automatic annotation (unreviewed entries).

Member: 4-hydroxybenzoate polyprenyltransferase (EC 2.5.1.39). Genes: ubiA (DW2_05530, A0A085TZB8)
  all-trans-octaprenyl diphosphate + 4-hydroxybenzoate = 4-hydroxy-3-(all-trans-octaprenyl)benzoate + diphosphate [RHEA:27782]
Member: 2-methoxy-6-polyprenyl-1,4-benzoquinol methylase (EC 2.1.1.201); demethylmenaquinone methyltransferase (EC 2.1.1.163). Genes: ubiE (DW2_15240, A0A085TTN9)
  a 2-methoxy-6-(all-trans-polyprenyl)benzene-1,4-diol + S-adenosyl-L-methionine = a 5-methoxy-2-methyl-3-(all-trans-polyprenyl)benzene-1,4-diol + S-adenosyl-L-homocysteine + H(+) [RHEA:28286]
  a 2-demethylmenaquinol + S-adenosyl-L-methionine = a menaquinol + S-adenosyl-L-homocysteine + H(+) [RHEA:42640]
Member: 3-demethylubiquinol 3-O-methyltransferase (EC 2.1.1.64); 2-polyprenyl-6-hydroxyphenol methylase (EC 2.1.1.222). Genes: ubiG (DW2_08846, A0A085TWH2)
  a 3-demethylubiquinol + S-adenosyl-L-methionine = a ubiquinol + S-adenosyl-L-homocysteine + H(+) [RHEA:44380]
  a 3-(all-trans-polyprenyl)benzene-1,2-diol + S-adenosyl-L-methionine = a 2-methoxy-6-(all-trans-polyprenyl)phenol + S-adenosyl-L-homocysteine + H(+) [RHEA:31411]
Other members. Genes: ubiV (DW2_15600, A0A085TT57), ubiU (DW2_15605, A0A085TT58), DW2_14905 (A0A085TTH2), DW2_15235 (A0A085TTN8), DW2_00520 (A0A085U0U9)
